Pathway: Quorum sensing - Pseudonocardia petroleophila
KEGG pathway ppel02024
Organism: Pseudonocardia petroleophila (Prokaryotes > Bacteria > Actinomycetota > Pseudonocardia)
Projected from a reference pathway through KEGG orthologs, so not all of it need apply to this organism.
Class: Cellular Processes > Cellular community - prokaryotes

Genes:
H6H00_27200: anthranilate synthase component I [K01657; EC 4.1.3.27]
H6H00_03740: 3-deoxy-7-phosphoheptulonate synthase [K01626; EC 2.5.1.54]
H6H00_27600: 3-deoxy-7-phosphoheptulonate synthase class II [K01626; EC 2.5.1.54]
H6H00_03415: PhzF family phenazine biosynthesis protein [K06998; EC 5.3.3.17]
H6H00_21210: response regulator [K07667]
H6H00_03915: extracellular solute-binding protein [K02055]
H6H00_03925: ABC transporter permease subunit [K02053]
H6H00_03920: ABC transporter permease subunit [K02054]
H6H00_03930: ABC transporter ATP-binding protein [K02052]
H6H00_00355: ABC transporter substrate-binding protein [K01999]
H6H00_25850: branched-chain amino acid ABC transporter substrate-binding protein [K01999]
H6H00_25675: ABC transporter substrate-binding protein [K01999]
H6H00_00340: branched-chain amino acid ABC transporter permease [K01997]
H6H00_07380: branched-chain amino acid ABC transporter permease [K01997]
H6H00_10785: branched-chain amino acid ABC transporter permease [K01997]
H6H00_18860: branched-chain amino acid ABC transporter permease [K01997]
H6H00_25670: branched-chain amino acid ABC transporter permease [K01997]
H6H00_25845: branched-chain amino acid ABC transporter permease [K01997]
H6H00_10790: branched-chain amino acid ABC transporter permease [K01998]
H6H00_25840: branched-chain amino acid ABC transporter permease [K01998]
H6H00_25665: branched-chain amino acid ABC transporter permease [K01998]
H6H00_00350: ABC transporter ATP-binding protein [K01995]
H6H00_07370: ABC transporter ATP-binding protein [K01995]
H6H00_10780: ABC transporter ATP-binding protein [K01995]
H6H00_18040: ABC transporter ATP-binding protein [K01995]
H6H00_18850: ABC transporter ATP-binding protein [K01995]
H6H00_25660: ABC transporter ATP-binding protein [K01995]
H6H00_25835: ABC transporter ATP-binding protein [K01995]
H6H00_00345: ABC transporter ATP-binding protein [K01996]
H6H00_07375: ABC transporter ATP-binding protein [K01996]
H6H00_10775: ABC transporter ATP-binding protein [K01996]
H6H00_18035: ABC transporter ATP-binding protein [K01996]
H6H00_18845: ABC transporter ATP-binding protein [K01996]
H6H00_19875: ABC transporter ATP-binding protein [K01996]
H6H00_20060: ABC transporter ATP-binding protein [K01996]
H6H00_25655: ABC transporter ATP-binding protein [K01996]
H6H00_25830: ABC transporter ATP-binding protein [K01996]
H6H00_11440: N-acyl homoserine lactonase family protein [K13075; EC 3.1.1.81]
H6H00_01515: AMP-binding protein [K01897; EC 6.2.1.3]
H6H00_02010: long-chain fatty acid--CoA ligase [K01897; EC 6.2.1.3]
H6H00_11290: AMP-binding protein [K01897; EC 6.2.1.3]
H6H00_11885: AMP-binding protein [K01897; EC 6.2.1.3]
H6H00_12100: AMP-binding protein [K01897; EC 6.2.1.3]
H6H00_18855: AMP-binding protein [K01897; EC 6.2.1.3]
H6H00_20720: AMP-binding protein [K01897; EC 6.2.1.3]
H6H00_27670: long-chain fatty acid--CoA ligase [K01897; EC 6.2.1.3]
H6H00_09150: Crp/Fnr family transcriptional regulator [K10914]
H6H00_15285: Crp/Fnr family transcriptional regulator [K10914]
H6H00_03630: ABC transporter substrate-binding protein [K15580]
H6H00_03635: ABC transporter permease [K15581]
H6H00_03640: ABC transporter permease [K15582]
H6H00_03645: ABC transporter ATP-binding protein [K15583]
H6H00_03650: dipeptide ABC transporter ATP-binding protein [K10823]
H6H00_06685: ABC transporter substrate-binding protein [K02035]
H6H00_29425: ABC transporter substrate-binding protein [K02035]
H6H00_29430: ABC transporter permease [K02033]
H6H00_06680: ABC transporter permease [K02033]
H6H00_29435: ABC transporter permease [K02034]
H6H00_06675: ABC transporter permease [K02034]
H6H00_06670: ABC transporter ATP-binding protein [K02031]
H6H00_20990: ABC transporter ATP-binding protein [K02031]
H6H00_06665: ABC transporter ATP-binding protein [K02032]
yidC (H6H00_08680): membrane protein insertase YidC [K03217]
yidC (H6H00_16805): membrane protein insertase YidC [K03217]
secE (H6H00_11970): preprotein translocase subunit SecE [K03073]
secG (H6H00_22855): preprotein translocase subunit SecG [K03075]
secY (H6H00_12250): preprotein translocase subunit SecY [K03076]
yajC (H6H00_22400): preprotein translocase subunit YajC [K03210]
secA (H6H00_13390): preprotein translocase subunit SecA [K03070; EC 7.4.2.8]
ftsY (H6H00_31240): signal recognition particle-docking protein FtsY [K03110]
ffh (H6H00_31185): signal recognition particle protein [K03106; EC 3.6.5.4]
